Alginate biosynthesis in Streptomyces typhae

Class: Glycan biosynthesis. Proteins placed by automatic annotation (unreviewed entries).

Other members. Genes: GPA10_29265 (A0A6L6X4U5)
